# Biotin metabolism - Lodderomyces beijingensis
KEGG pathway lbg00780
Organism: Lodderomyces beijingensis (Eukaryotes > Fungi > Ascomycetes > Pichiomycetes)
Genes are placed on KEGG's reference pathway by orthology. The organism may not use every step.
Class: Metabolism > Metabolism of cofactors and vitamins

Reactions:
  Malonyl-[acp] methyl ester => 3-Ketoglutaryl-[acp] methyl ester. Malonyl-[acp] methyl ester + Malonyl-[acyl-carrier protein] <=> 3-Ketoglutaryl-[acp] methyl ester + CO2 + Acyl-carrier protein (R10115, EC 2.3.1.179). Catalysed by 3-oxoacyl-[acyl-carrier-protein] synthase II: CEM1 (92208522).
  3-Ketoglutaryl-[acp] methyl ester => 3-Hydroxyglutaryl-[acp] methyl ester. 3-Ketoglutaryl-[acp] methyl ester + NADPH + H+ <=> 3-Hydroxyglutaryl-[acp] methyl ester + NADP+ (R10116, EC 1.1.1.100). Catalysed by 3-oxoacyl-[acyl-carrier protein] reductase: LODBEIA_P08610 (92206057).
  Glutaryl-[acp] methyl ester => 3-Ketopimeloyl-[acp] methyl ester. Glutaryl-[acp] methyl ester + Malonyl-[acyl-carrier protein] <=> 3-Ketopimeloyl-[acp] methyl ester + CO2 + Acyl-carrier protein (R10119, EC 2.3.1.179). Catalysed by 3-oxoacyl-[acyl-carrier-protein] synthase II: CEM1.
  3-Ketopimeloyl-[acp] methyl ester => 3-Hydroxypimeloyl-[acp] methyl ester. 3-Ketopimeloyl-[acp] methyl ester + NADPH + H+ <=> 3-Hydroxypimeloyl-[acp] methyl ester + NADP+ (R10120, EC 1.1.1.100). Catalysed by 3-oxoacyl-[acyl-carrier protein] reductase: LODBEIA_P08610.
  Biotin => Biotinyl-5'-AMP. ATP + Biotin <=> Diphosphate + Biotinyl-5'-AMP (R01074, EC 6.3.4.10, 6.3.4.11, 6.3.4.15, 6.3.4.9). Catalysed by biotin---protein ligase: LODBEIA_P20280 (92207224).
  Biotinyl-5'-AMP => Holo-[carboxylase]. Biotinyl-5'-AMP + Apo-[carboxylase] <=> AMP + Holo-[carboxylase] (R05145, EC 6.3.4.10, 6.3.4.11, 6.3.4.15, 6.3.4.9). Catalysed by biotin---protein ligase: LODBEIA_P20280.
